Organism: Arminella tubonensis. Proteins placed by automatic annotation (unreviewed entries).

Member: lipid IVA 3-deoxy-D-manno-octulosonic acid transferase (EC 2.4.99.12). Genes: CPY51_30745 (A0A2W4C1K9)
  lipid IVA (E. coli) + CMP-3-deoxy-beta-D-manno-octulosonate = alpha-Kdo-(2->6)-lipid IVA (E. coli) + CMP + H(+) [RHEA:28066]

Pathway: LPS core biosynthesis (bacterial outer membrane biogenesis) in Arminella tubonensis.
